Alpha-ribazole biosynthesis in Burkholderia thailandensis E264

Class: Nucleoside biosynthesis. Proteins placed by automatic annotation (unreviewed entries).

Sub-pathway: alpha-ribazole from 5,6-dimethylbenzimidazole
Step 1 of 2: nicotinate-nucleotide--dimethylbenzimidazole phosphoribosyltransferase (EC 2.4.2.21). Genes: cobT (BTH_I0837, Q2T0A6)
  5,6-dimethylbenzimidazole + nicotinate beta-D-ribonucleotide = alpha-ribazole 5'-phosphate + nicotinate + H(+) [RHEA:11196]
